L-leucine biosynthesis in Chitinophaga caeni

Class: Amino-acid biosynthesis. Proteins placed by automatic annotation (unreviewed entries).

Sub-pathway: L-leucine from 3-methyl-2-oxobutanoate
Step 1 of 4: 2-isopropylmalate synthase (EC 2.3.3.13). Genes: leuA (COR50_21205, A0A291QZW0)
  3-methyl-2-oxobutanoate + acetyl-CoA + H2O = (2S)-2-isopropylmalate + CoA + H(+) [RHEA:21524]
Step 2 of 4: 3-isopropylmalate dehydratase (EC 4.2.1.33). Genes: leuD (COR50_21195, A0A291QZN6), leuC (COR50_21185, A0A291QZV6)
  (2R,3S)-3-isopropylmalate = (2S)-2-isopropylmalate [RHEA:32287]
Step 3 of 4: 3-isopropylmalate dehydrogenase (EC 1.1.1.85). Genes: leuB (COR50_21200, A0A291R185)
  (2R,3S)-3-isopropylmalate + NAD(+) = 4-methyl-2-oxopentanoate + CO2 + NADH [RHEA:32271]
Step 4 of 4: branched-chain-amino-acid transaminase (EC 2.6.1.42). Genes: ilvE (COR50_10945, A0A291QUK8), COR50_09660 (A0A291R120)
  L-isoleucine + 2-oxoglutarate = (S)-3-methyl-2-oxopentanoate + L-glutamate [RHEA:24801]
  L-leucine + 2-oxoglutarate = 4-methyl-2-oxopentanoate + L-glutamate [RHEA:18321]
  L-valine + 2-oxoglutarate = 3-methyl-2-oxobutanoate + L-glutamate [RHEA:24813]
